Gluconeogenesis in Schizophyllum amplum

Class: Carbohydrate biosynthesis. Proteins placed by automatic annotation (unreviewed entries).

Member: triose-phosphate isomerase (EC 5.3.1.1). Genes: BD626DRAFT_515053 (A0A550BXX0)
  D-glyceraldehyde 3-phosphate = dihydroxyacetone phosphate [RHEA:18585]
Member: phosphoenolpyruvate carboxykinase (ATP) (EC 4.1.1.49). Genes: BD626DRAFT_235495 (A0A550CJ81), BD626DRAFT_27203 (A0A550CZV2)
  oxaloacetate + ATP = phosphoenolpyruvate + ADP + CO2 [RHEA:18617]
Member: pyruvate carboxylase (EC 6.4.1.1). Genes: BD626DRAFT_428295 (A0A550CK78)
  hydrogencarbonate + pyruvate + ATP = oxaloacetate + ADP + phosphate + H(+) [RHEA:20844]
